L-phenylalanine degradation in Ascaris lumbricoides

Class: Amino-acid degradation. Proteins placed by automatic annotation (unreviewed entries).

Sub-pathway: acetoacetate and fumarate from L-phenylalanine
Step 2 of 6: tyrosine transaminase (EC 2.6.1.5); aromatic-amino-acid transaminase (EC 2.6.1.57). Genes: A0A0M3HVB7
  L-tyrosine + 2-oxoglutarate = 3-(4-hydroxyphenyl)pyruvate + L-glutamate [RHEA:15093]
Step 5 of 6: maleylacetoacetate isomerase (EC 5.2.1.2). Genes: A0A0M3I2U3
  4-maleylacetoacetate = 4-fumarylacetoacetate [RHEA:14817]
Step 6 of 6: fumarylacetoacetase (EC 3.7.1.2). Genes: A0A0M3IGV9
  4-fumarylacetoacetate + H2O = acetoacetate + fumarate + H(+) [RHEA:10244]
